Pyridoxal 5'-phosphate biosynthesis in Cordyceps militaris CM01

Class: Cofactor biosynthesis. Proteins placed by automatic annotation (unreviewed entries).

Member: pyridoxal 5'-phosphate synthase (glutamine hydrolyzing) (EC 4.3.3.6). Genes: CCM_03579 (G3JBK2)
  aldehydo-D-ribose 5-phosphate + D-glyceraldehyde 3-phosphate + L-glutamine = pyridoxal 5'-phosphate + L-glutamate + phosphate + 3 H2O + H(+) [RHEA:31507]
